One subsystem of EMBL GEMs Virgibacillus alimentarius J18T, a genome-scale metabolic model of Virgibacillus alimentarius J18T: 84 reactions and 77 genes.
The model file names no subsystems; reactions are grouped by the subsystem or pathway that their identifiers have in BiGG, VMH, KEGG or MetaCyc, so a group may be only a fragment of its pathway.

- Chorismate + L-Glutamine → 4-amino-4-deoxychorismate + L-Glutamate in the cytosol. 4-amino-4-deoxychorismate synthase (EC 2.6.1.85), encoded by WP_029270519.1.
- 4-amino-4-deoxychorismate → 4-Aminobenzoate + H+ + Pyruvate in the cytosol. 4-aminobenzoate synthase (EC 4.1.3.38), encoded by WP_029269225.1 or WP_029270519.1.
- 4-Aminobenzoate + 6-hydroxymethyl-dihydropterin pyrophosphate → Dihydropteroate + Diphosphate in the cytosol. Dihydropteroate synthase (EC 2.5.1.15), encoded by WP_029268310.1.
- ATP + Dihydropteroate + L-Glutamate → ADP + 7,8-Dihydrofolate + H+ + Phosphate in the cytosol. Dihydrofolate synthase (EC 6.3.2.17), encoded by WP_029268601.1.
- 7,8-Dihydrofolate + H+ + NADPH ⇌ NADP+ + 5,6,7,8-Tetrahydrofolate in the cytosol. Dihydrofolate reductase (EC 1.5.1.3), encoded by WP_029271204.1.
- Glyceraldehyde 3-phosphate + H+ + Pyruvate → CO2 + 1-deoxy-D-xylulose 5-phosphate in the cytosol. 1-deoxy-D-xylulose 5-phosphate synthase (EC 2.2.1.7), no gene assigned.
- ATP + L-Cysteine + 1-deoxy-D-xylulose 5-phosphate + L-Tyrosine → 4-Methyl-5-(2-phosphoethyl)-thiazole + L-Alanine + AMP + CO2 + H+ + H2O + Diphosphate + 4-Hydroxy-benzyl alcohol in the cytosol. Thiazole phosphate synthesis, encoded by WP_029268981.1 and WP_029270467.1.
- 2-Methyl-4-amino-5-hydroxymethylpyrimidine diphosphate + 4-Methyl-5-(2-phosphoethyl)-thiazole + H+ → Diphosphate + Thiamin monophosphate in the cytosol. Thiamine-phosphate diphosphorylase (EC 2.5.1.3), encoded by WP_029266191.1 or WP_029270474.1.
- ATP + Thiamin monophosphate → ADP + Thiamine diphosphate in the cytosol. Thiamine-phosphate kinase (EC 2.7.4.16), encoded by WP_029270138.1.
- 2 H2O + Thiamine diphosphate → H+ + 2 Phosphate + Thiamin in the cytosol. Acidphosphatase (EC 3.1.3.2), no gene assigned.
- L-Alanine + Pyridoxal 5'-phosphate → Pyridoxamine 5'-phosphate + Pyruvate in the cytosol. Alanine transaminase, encoded by WP_029267028.1.
- H2O + O2 + Pyridoxamine 5'-phosphate → Hydrogen peroxide + Ammonium + Pyridoxal 5'-phosphate in the cytosol. Pyridoxamine 5'-phosphate oxidase (EC 1.4.3.5), encoded by WP_029267241.1.
- D-Alanine + Pyridoxal 5'-phosphate → Pyridoxamine 5'-phosphate + Pyruvate in the cytosol. D-alanine transaminase, encoded by WP_029267028.1.
- H2O + Pyridoxal 5'-phosphate → Phosphate + Pyridoxal in the cytosol. Pyridoxal 5-phosphate phosphatase (EC 3.1.3.74), encoded by WP_029266272.1 or WP_029267998.1 or WP_029268258.1.
- ATP + Pyridoxal → ADP + H+ + Pyridoxal 5'-phosphate in the cytosol. Pyridoxal kinase (EC 2.7.1.35), no gene assigned.
- ATP + L-Glutamate + TRNA (Glu) → AMP + L-Glutamyl-tRNA(Glu) + Diphosphate in the cytosol. Glutamyl-tRNA synthetase (EC 6.1.1.24), encoded by WP_029266886.1.
- L-Glutamyl-tRNA(Glu) + H+ + NADPH → L-Glutamate 1-semialdehyde + NADP+ + TRNA (Glu) in the cytosol. Glutamyl-tRNA reductase (EC 1.2.1.70), encoded by WP_029268578.1.
- L-Glutamate 1-semialdehyde ⇌ 5-Amino-4-oxopentanoate in the cytosol. Glutamate-1-semialdehyde aminotransferase (EC 5.4.3.8), encoded by WP_029268588.1 or WP_029271297.1.
- 2 5-Amino-4-oxopentanoate → H+ + 2 H2O + Porphobilinogen in the cytosol. Porphobilinogen synthase (EC 4.2.1.24), encoded by WP_029268585.1.
- H2O + 4 Porphobilinogen → Hydroxymethylbilane + 4 Ammonium in the cytosol. Hydroxymethylbilane synthase (EC 4.3.1.8), encoded by WP_029268582.1.
- Hydroxymethylbilane → H2O + Uroporphyrinogen III in the cytosol. Uroporphyrinogen-III synthase (EC 4.2.1.75), encoded by WP_029268584.1.
- 4 H+ + Uroporphyrinogen III → 4 CO2 + Coproporphyrinogen III in the cytosol. Uroporphyrinogen decarboxylase (uroporphyrinogen III) (EC 4.1.1.37), encoded by WP_029270507.1.
- Coproporphyrinogen III + 2 H+ + O2 → 2 CO2 + 2 H2O + Protoporphyrinogen IX in the cytosol. Coproporphyrinogen oxidase (O2 required) (EC 1.3.3.3), no gene assigned.
- 1.5 O2 + Protoporphyrinogen IX → 3 H2O + Protoporphyrin in the cytosol. Protoporphyrinogen oxidase (aerobic) (EC 1.3.3.4), encoded by WP_029269394.1 or WP_029270511.1.
- Fe2+ + Protoporphyrin → 2 H+ + Protoheme in the cytosol. Ferrochelatase (EC 4.99.1.1), no gene assigned.
- 5-Amino-6-(5'-phosphoribosylamino)uracil + H+ + NADPH → 5-Amino-6-(5'-phosphoribitylamino)uracil + NADP+ in the cytosol. 5-amino-6-(5-phosphoribosylamino)uracil reductase (EC 1.1.1.193), no gene assigned.
- 5-Amino-6-(5'-phosphoribitylamino)uracil + H2O → 4-(1-D-Ribitylamino)-5-aminouracil + Phosphate in the cytosol. Pyrimidine phosphatase (EC 3.1.3.-), no gene assigned.
- 4-(1-D-Ribitylamino)-5-aminouracil + 3,4-dihydroxy-2-butanone 4-phosphate → 6,7-Dimethyl-8-(1-D-ribityl)lumazine + 2 H2O + Phosphate in the cytosol. Riboflavin synthase (EC 2.5.1.78), encoded by WP_029268037.1 or (WP_029268037.1 and WP_029268041.1).
- 2 6,7-Dimethyl-8-(1-D-ribityl)lumazine → 4-(1-D-Ribitylamino)-5-aminouracil + Riboflavin in the cytosol. Riboflavin synthase (EC 2.5.1.9), encoded by WP_029268037.1 or (WP_029268037.1 and WP_029268041.1).
- ATP + Riboflavin → ADP + FMN + H+ in the cytosol. Riboflavin kinase (EC 2.7.1.26), encoded by WP_029266550.1 or WP_084178928.1.
- ATP + FMN + H+ → FAD + Diphosphate in the cytosol. FMN adenylyltransferase (EC 2.7.7.2), encoded by WP_029266550.1 or WP_084178928.1.
- FMN + H+ + NADH → Reduced FMN + NAD+ in the cytosol. FMN reductase (EC 1.5.1.42), encoded by WP_029265901.1 or WP_029270313.1.
- FMN + H+ + NADPH → Reduced FMN + NADP+ in the cytosol. FMN reductase (EC 1.5.1.39), encoded by WP_029265901.1.
- L-Aspartate + H+ → Beta-Alanine + CO2 in the cytosol. Aspartate 1-decarboxylase (EC 4.1.1.15), encoded by WP_029267908.1 or WP_029269978.1.
- Beta-Alanine + ATP + (R)-Pantoate → AMP + H+ + (R)-Pantothenate + Diphosphate in the cytosol. Pantothenate synthase (EC 6.3.2.1), encoded by WP_029267907.1.
- ATP + (R)-Pantothenate → D-4'-Phosphopantothenate + ADP + H+ in the cytosol. Pantothenate kinase (EC 2.7.1.33), encoded by WP_029268306.1.
- L-Aspartate + O2 → H+ + Hydrogen peroxide + Iminoaspartate in the cytosol. L-aspartate oxidase (EC 1.4.3.16), encoded by WP_029270147.1.
- Dihydroxyacetone phosphate + Iminoaspartate → 2 H2O + Phosphate + Quinolinate in the cytosol. Quinolinate synthase (EC 2.5.1.72), encoded by WP_029270144.1.
- 2 H+ + 5-Phospho-alpha-D-ribose 1-diphosphate + Quinolinate → CO2 + Nicotinate D-ribonucleotide + Diphosphate in the cytosol. Nicotinate-nucleotide diphosphorylase (carboxylating) (EC 2.4.2.19), encoded by WP_029270146.1.
- Dethiobiotin + 2 Sulfur ⇌ Biotin + Hydrogen sulfide in the cytosol. Biotin synthase (EC 2.8.1.6), no gene assigned.
- GTP + H2O → Cyclic pyranopterin monophosphate + Diphosphate in the cytosol. Cyclic pyranopterin monophosphate synthase (EC 4.1.99.18), no gene assigned.
- Cyclic pyranopterin monophosphate + Cu2+ + 2 MoaD Protein with thiocarboxylate → 5 H+ + 2 MoaD Protein with carboxylate + Molybdopterin in the cytosol. Molybdopterin synthase, no gene assigned.
- ATP + H+ + MoaD Protein with carboxylate → MoaD Protein with bound AMP + Diphosphate in the cytosol. Molybdopterin synthase sulfurylase, no gene assigned.
- IscS with bound sulfur + MoaD Protein with bound AMP + NADH → AMP + IscS sulfur acceptor protein + MoaD Protein with thiocarboxylate + NAD+ in the cytosol. MoaD sulfuration (nadh, assumed), encoded by WP_029267987.1 and WP_029269205.1.
- L-Cysteine + IscS sulfur acceptor protein → L-Alanine + IscS with bound sulfur in the cytosol. ISC Cysteine desulfuration, encoded by WP_029269205.1.
- ATP + H+ + Molybdopterin → Adenylated molybdopterin + Diphosphate in the cytosol. Molybdopterin adenylyltransferase (EC 2.7.7.75), encoded by WP_029268996.1.
- Molybdenum cofactor + Adenylated molybdopterin → AMP + Bis-molybdenum cofactor + Cu2+ in the cytosol. Bis-molybdenum cofactor synthase, encoded by WP_029268352.1.
- Bis-molybdenum cofactor + GTP + H+ → Bis-molybdopterin mono-guanine dinucleotide + Diphosphate in the cytosol. Bis-molybdopterin guanine dinucleotide synthase (single GDP), encoded by WP_029271202.1.
- Bis-molybdopterin mono-guanine dinucleotide + GTP + H+ → Bis-molybdopterin guanine dinucleotide + Diphosphate in the cytosol. Bis-molybdopterin guanine dinucleotide synthase, encoded by WP_029271202.1.
- 2 H+ + Molybdate + Adenylated molybdopterin → AMP + Cu2+ + H2O + Molybdenum cofactor in the cytosol. Molybdenum cofactor synthase, encoded by WP_029268352.1.
- D-Ribulose 5-phosphate → 3,4-dihydroxy-2-butanone 4-phosphate + Formate + H+ in the cytosol. 3,4-Dihydroxy-2-butanone-4-phosphate synthase (EC 4.1.99.12), encoded by WP_029268039.1.
- Oxidized glutathione + H+ + NADPH ⇌ 2 Reduced glutathione + NADP+ in the cytosol. Glutathione oxidoreductase (EC 1.8.1.7), no gene assigned.
- GTP + H2O → 2-Amino-4-hydroxy-6-(erythro-1,2,3-trihydroxypropyl)dihydropteridine triphosphate + Formate + H+ in the cytosol. GTP cyclohydrolase I (EC 3.5.4.16), encoded by WP_029266299.1 or WP_029267769.1.
- 2-Amino-4-hydroxy-6-(erythro-1,2,3-trihydroxypropyl)dihydropteridine triphosphate + H2O → Dihydroneopterin monophosphate + H+ + Diphosphate in the cytosol. Dihydroneopterin triphosphate pyrophosphatase (EC 3.6.1.67), encoded by WP_029270696.1 or WP_084178861.1.
- Dihydroneopterin monophosphate + H2O → Dihydroneopterin + Phosphate in the cytosol. Dihydroneopterin monophosphate dephosphorylase (EC 3.6.1.-), encoded by WP_029265791.1 or WP_029268362.1 or WP_029270696.1 or WP_084178861.1.
- Dihydroneopterin ⇌ 6-hydroxymethyl dihydropterin + Glycolaldehyde in the cytosol. Dihydroneopterin aldolase reversible (EC 4.1.2.25), encoded by WP_029268311.1.
- 6-hydroxymethyl dihydropterin + ATP → 6-hydroxymethyl-dihydropterin pyrophosphate + AMP + H+ in the cytosol. 6-hydroxymethyl-dihydropterin pyrophosphokinase (EC 2.7.6.3), encoded by WP_029268312.1.
- ATP + GTP → AMP + Guanosine 3'-diphosphate 5'-triphosphate + H+ in the cytosol. GTP diphosphokinase (EC 2.7.6.5), encoded by WP_029267942.1 or WP_029269189.1.
- Guanosine 3'-diphosphate 5'-triphosphate + H2O → GTP + Diphosphate in the cytosol. Guanosine 3'-diphosphate 5'-triphosphate 3'-diphosphatase (EC 3.1.7.2), no gene assigned.
- 4-Methyl-5-(2-hydroxyethyl)-thiazole + ATP → 4-Methyl-5-(2-phosphoethyl)-thiazole + ADP + H+ in the cytosol. Hydroxyethylthiazole kinase (EC 2.7.1.50), encoded by WP_029266193.1.
- 4-Amino-5-hydroxymethyl-2-methylpyrimidine + ATP → 4-Amino-2-methyl-5-phosphomethylpyrimidine + ADP + H+ in the cytosol. Hydroxymethylpyrimidine kinase (ATP) (EC 2.7.1.49), encoded by WP_029266449.1 or WP_029269606.1.
- 4-Amino-2-methyl-5-phosphomethylpyrimidine + ATP → 2-Methyl-4-amino-5-hydroxymethylpyrimidine diphosphate + ADP in the cytosol. Phosphomethylpyrimidine kinase (EC 2.7.4.7), encoded by WP_029266195.1 or WP_029266449.1 or WP_029269606.1.
- 2-Methyl-4-amino-5-hydroxymethylpyrimidine diphosphate + H2O → 4-Amino-2-methyl-5-phosphomethylpyrimidine + H+ + Phosphate in the cytosol. 2-Methyl-4-amino-5-hydroxymethylpyrimidine diphosphatase, encoded by WP_029268258.1 or WP_029268329.1.
- Chorismate ⇌ Isochorismate in the cytosol. Isochorismate synthase (EC 5.4.4.2), no gene assigned.
- Isopentenyl diphosphate ⇌ Dimethylallyl diphosphate in the cytosol. Isopentenyl-diphosphate D-isomerase (EC 5.3.3.2), encoded by WP_029267397.1.
- Dimethylallyl diphosphate + Isopentenyl diphosphate → Geranyl diphosphate + Diphosphate in the cytosol. Dimethylallyltranstransferase (EC 2.5.1.1), encoded by WP_029270051.1.
- Geranyl diphosphate + Isopentenyl diphosphate → Farnesyl diphosphate + Diphosphate in the cytosol. Geranyltranstransferase (EC 2.5.1.10), encoded by WP_029270051.1.
- Farnesyl diphosphate + 5 Isopentenyl diphosphate → All-trans-Octaprenyl diphosphate + 5 Diphosphate in the cytosol. Octaprenyl pyrophosphate synthase (EC 2.5.1.90), no gene assigned.
- 1,4-Dihydroxy-2-naphthoate + All-trans-Octaprenyl diphosphate → 2-Demethylmenaquinone 8 + CO2 + H+ + Diphosphate in the cytosol. 1,4-dihydroxy-2-naphthoate octaprenyltransferase, no gene assigned.
- 2-Demethylmenaquinone 8 + S-Adenosyl-L-methionine → S-Adenosyl-L-homocysteine + H+ + Menaquinone 8 in the cytosol. S-adenosylmethione:2-demethylmenaquinone methyltransferase, encoded by WP_029268061.1.
- Farnesyl diphosphate + 8 Isopentenyl diphosphate → 8 Diphosphate + Undecaprenyl diphosphate in the cytosol. Undecaprenyl diphosphate synthase (EC 2.5.1, 2.5.1.31, 2.5.1.), encoded by WP_029266527.1.
- 3-Methyl-2-oxobutanoate + H2O + 5,10-Methylenetetrahydrofolate → 2-Dehydropantoate + 5,6,7,8-Tetrahydrofolate in the cytosol. 3-methyl-2-oxobutanoate hydroxymethyltransferase (EC 2.1.2.11), encoded by WP_029267906.1.
- 2-Dehydropantoate + H+ + NADPH → NADP+ + (R)-Pantoate in the cytosol. 2-dehydropantoate 2-reductase (EC 1.1.1.169), encoded by WP_029267642.1 or WP_029269618.1.
- H2O + NAD+ → AMP + 2 H+ + NMN in the cytosol. NAD diphosphatase (EC 3.6.1.9), encoded by WP_029267751.1.
- ATP + H+ + NMN → NAD+ + Diphosphate in the cytosol. Nicotinamide-nucleotide adenylyltransferase (EC 2.7.7.18), encoded by WP_029265791.1 or WP_029270364.1.
- ATP + NAD+ → ADP + H+ + NADP+ in the cytosol. NAD kinase (EC 2.7.1.23), encoded by WP_029267940.1.
- ATP + Deamino-NAD+ + Ammonium → AMP + H+ + NAD+ + Diphosphate in the cytosol. NAD synthase (nh3) (EC 6.3.1.5), encoded by WP_029271306.1.
- H2O + Nicotinamide → Nicotinate + Ammonium in the cytosol. Nicotinamidase (EC 3.5.1.19), encoded by WP_029267059.1.
- N-((R)-4-Phosphopantothenoyl)-L-cysteine + H+ → CO2 + Pantetheine 4'-phosphate in the cytosol. Phosphopantothenoylcysteine decarboxylase (EC 4.1.1.36), encoded by WP_029271145.1.
- ATP + H+ + Pantetheine 4'-phosphate → Dephospho-CoA + Diphosphate in the cytosol. Pantetheine-phosphate adenylyltransferase (EC 2.7.7.3), encoded by WP_029267656.1.
- ATP + Dephospho-CoA → ADP + CoA + H+ in the cytosol. Dephospho-CoA kinase (EC 2.7.1.24), encoded by WP_029267297.1.
- 2-Succinyl-6-hydroxy-2,4-cyclohexadiene-1-carboxylate → H2O + O-Succinylbenzoate in the cytosol. O-succinylbenzoate-CoA synthase (EC 4.2.1.113), encoded by WP_038220804.1.
- ATP + CoA + O-Succinylbenzoate → AMP + Diphosphate + O-Succinylbenzoyl-CoA in the cytosol. O-succinylbenzoate-CoA ligase (EC 6.2.1.26), encoded by WP_029269884.1.
- O-Succinylbenzoyl-CoA → CoA + 1,4-Dihydroxy-2-naphthoate in the cytosol. Naphthoate synthase (EC 4.1.3.36), encoded by WP_029269886.1.

Genes: WP_029268258.1, WP_029268329.1, WP_029269225.1, WP_029270519.1, WP_029267028.1, WP_029268061.1, WP_029267908.1, WP_029269978.1, WP_029270147.1, WP_029268352.1, WP_029271202.1, WP_029268039.1, WP_029271204.1, WP_029268601.1, WP_029268311.1, WP_029268310.1, WP_029270051.1, WP_029265791.1, WP_029268362.1, WP_029270696.1, WP_084178861.1, WP_029267297.1, WP_029267642.1, WP_029269618.1, WP_029266550.1, WP_084178928.1, WP_029265901.1, WP_029270313.1, WP_029268588.1, WP_029271297.1, WP_029268578.1, WP_029266886.1, WP_029266299.1, WP_029267769.1, WP_029267942.1, WP_029269189.1, WP_029266193.1, WP_029268582.1, WP_029266449.1, WP_029269606.1, WP_029268312.1, WP_029269205.1, WP_029267397.1, WP_029267987.1, WP_029267906.1, WP_029268996.1, WP_029267751.1, WP_029267940.1, WP_029271306.1, WP_029270364.1, WP_029267059.1, WP_029270146.1, WP_029269886.1, WP_029267907.1, WP_029266195.1, WP_029268306.1, WP_029268585.1, WP_029271145.1, WP_029269394.1, WP_029270511.1, WP_029267656.1, WP_029267241.1, WP_029266272.1, WP_029267998.1, WP_029270144.1, WP_029268037.1, WP_029268041.1, WP_029269884.1, WP_038220804.1, WP_029268981.1, WP_029270467.1, WP_029270138.1, WP_029266191.1, WP_029270474.1, WP_029266527.1, WP_029268584.1, WP_029270507.1

Subsystem: Cofactor and Prosthetic Group Biosynthesis